Hydrogen sulfide biosynthesis in Streptomyces formicae

Class: Sulfur metabolism. Proteins placed by automatic annotation (unreviewed entries).

Sub-pathway: sulfite from sulfate
Step 2 of 3: adenylyl-sulfate kinase (EC 2.7.1.25). Genes: cysC (KY5_6344c, A0A291QIF3)
  adenosine 5'-phosphosulfate + ATP = 3'-phosphoadenylyl sulfate + ADP + H(+) [RHEA:24152]
